Organism: Corynebacterium pyruviciproducens ATCC BAA-1742. Proteins placed by automatic annotation (unreviewed entries).

Sub-pathway: 2-amino-4-hydroxy-6-hydroxymethyl-7,8-dihydropteridine diphosphate from 7,8-dihydroneopterin triphosphate
Step 4 of 4: 2-amino-4-hydroxy-6-hydroxymethyldihydropteridine diphosphokinase (EC 2.7.6.3); dihydroneopterin aldolase (EC 4.1.2.25). Genes: HMPREF1219_01464 (S2ZYU7)
  6-hydroxymethyl-7,8-dihydropterin + ATP = (7,8-dihydropterin-6-yl)methyl diphosphate + AMP + H(+) [RHEA:11412]
  7,8-dihydroneopterin = 6-hydroxymethyl-7,8-dihydropterin + glycolaldehyde [RHEA:10540]

Sub-pathway: 7,8-dihydrofolate from 2-amino-4-hydroxy-6-hydroxymethyl-7,8-dihydropteridine diphosphate and 4-aminobenzoate
Step 1 of 2: dihydropteroate synthase (EC 2.5.1.15). Genes: HMPREF1219_01465 (S2Z4W5)
  (7,8-dihydropterin-6-yl)methyl diphosphate + 4-aminobenzoate = 7,8-dihydropteroate + diphosphate [RHEA:19949]

Not placed at a step:
Other members. Genes: HMPREF1219_00036 (S3A4E7)

Pathway: tetrahydrofolate biosynthesis (cofactor biosynthesis) in Corynebacterium pyruviciproducens ATCC BAA-1742.
